L-threonine biosynthesis in Maribacter hydrothermalis

Class: Amino-acid biosynthesis. Proteins placed by automatic annotation (unreviewed entries).

Sub-pathway: L-threonine from L-aspartate
Step 1 of 5: aspartate kinase (EC 2.7.2.4). Genes: A9200_01735 (A0A1B7ZEZ9)
  L-aspartate + ATP = 4-phospho-L-aspartate + ADP [RHEA:23776]
Step 1 of 5: aspartate kinase (EC 2.7.2.4); homoserine dehydrogenase (EC 1.1.1.3). Genes: A9200_10065 (A0A1B7YZZ5), A9200_12590 (A0A1B7ZDS2)
  L-aspartate + ATP = 4-phospho-L-aspartate + ADP [RHEA:23776]
  L-homoserine + NAD(+) = L-aspartate 4-semialdehyde + NADH + H(+) [RHEA:15757]
  L-homoserine + NADP(+) = L-aspartate 4-semialdehyde + NADPH + H(+) [RHEA:15761]
Step 2 of 5: aspartate-semialdehyde dehydrogenase (EC 1.2.1.11). Genes: asd (A9200_07565, A0A1B7Z4L9)
  L-aspartate 4-semialdehyde + phosphate + NADP(+) = 4-phospho-L-aspartate + NADPH + H(+) [RHEA:24284]
Step 4 of 5: homoserine kinase (EC 2.7.1.39). Genes: thrB (A9200_10060, A0A1B7Z045)
  L-homoserine + ATP = O-phospho-L-homoserine + ADP + H(+) [RHEA:13985]
Step 5 of 5: threonine synthase (EC 4.2.3.1). Genes: A9200_10055 (A0A1B7YZW7)
  O-phospho-L-homoserine + H2O = L-threonine + phosphate [RHEA:10840]
